# Proximal tubule bicarbonate reclamation - Pongo abelii (Sumatran orangutan)
KEGG pathway pon04964
Organism: Pongo abelii (Sumatran orangutan) (Eukaryotes > Animals > Mammals > Primates)
The steps and any description are KEGG's general ones. This genome's genes are matched to them by orthology.
Class: Organismal Systems > Excretory system

Genes
  MDH1 (100454132): malate dehydrogenase, cytoplasmic isoform X1 [K00025; EC 1.1.1.37]
  GLUD1 (100443755): glutamate dehydrogenase 1, mitochondrial [K00261; EC 1.4.1.3]
  GLUD2 (100443862): glutamate dehydrogenase 2, mitochondrial [K00261; EC 1.4.1.3]
  100446960: LOW QUALITY PROTEIN: glutamate dehydrogenase 1, mitochondrial-like [K00261; EC 1.4.1.3]
  129047354: glutamate dehydrogenase (NAD(P)+) [K00261; EC 1.4.1.3]
  129053123: glutamate dehydrogenase (NAD(P)+) [K00261; EC 1.4.1.3]
  129053465: glutamate dehydrogenase (NAD(P)+) [K00261; EC 1.4.1.3]
  GLS (100431592): glutaminase kidney isoform, mitochondrial isoform X1 [K01425; EC 3.5.1.2]
  GLS2 (100453856): glutaminase liver isoform, mitochondrial isoform X2 [K01425; EC 3.5.1.2]
  GLS (129054461): glutaminase [K01425; EC 3.5.1.2]
  FXYD2 (129047407): LOW QUALITY PROTEIN: sodium/potassium-transporting ATPase subunit gamma [K01538]
  ATP1A2 (100172203): sodium/potassium-transporting ATPase subunit alpha-2 [K01539; EC 7.2.2.13]
  ATP1A1 (100174388): sodium/potassium-transporting ATPase subunit alpha-1 [K01539; EC 7.2.2.13]
  ATP1A3 (100440055): sodium/potassium-transporting ATPase subunit alpha-3 isoform X1 [K01539; EC 7.2.2.13]
  ATP1A4 (100451523): sodium/potassium-transporting ATPase subunit alpha-4 isoform X1 [K01539; EC 7.2.2.13]
  ATP1B1 (100173011): sodium/potassium-transporting ATPase subunit beta-1 [K01540]
  ATP1B2 (100434842): sodium/potassium-transporting ATPase subunit beta-2 [K01540]
  ATP1B4 (100440451): protein ATP1B4 isoform X1 [K01540]
  ATP1B3 (100447776): sodium/potassium-transporting ATPase subunit beta-3 isoform X1 [K01540]
  PCK2 (100172601): phosphoenolpyruvate carboxykinase [GTP], mitochondrial [K01596; EC 4.1.1.32]
  PCK1 (100173760): phosphoenolpyruvate carboxykinase, cytosolic [GTP] [K01596; EC 4.1.1.32]
  AQP1 (100173189): aquaporin-1 [K09864]
  SLC9A3 (100456947): sodium/hydrogen exchanger 3 isoform X1 [K12040]
  SLC4A4 (100461591): solute carrier family 4 (sodium bicarbonate cotransporter), member 4 [K13575]
  SLC38A3 (100457775): solute carrier family 38 (sodium-coupled neutral amino acid transporter), member 3 [K13576]
  SLC25A10 (100445654): solute carrier family 25 (mitochondrial dicarboxylate transporter), member 10 [K13577]
  CA2 (100439372): carbonic anhydrase 2 [K18245; EC 4.2.1.1]
  CA4 (100435361): carbonic anhydrase 4 [K18246; EC 4.2.1.1]
